AGORA2 Rhodococcus equi 103S: Vitamin B6 metabolism
Organism: Rhodococcus equi 103S
9 reactions and 20 genes.

- Glyceraldehyde 3-phosphate + L-glutamine + D-ribulose 5-phosphate(2-) → L-glutamate + 3 Water + proton + hydrogenphosphate + Pyridoxal 5-phosphate in the cytosol. Pyridoxine biosynthesis glutamine amidotransferase (EC 2.4.2.-), encoded by REQ_RS10210 or (REQ_RS10200 or REQ_RS07510).
- L-glutamate + 2-Oxo-3-hydroxy-4-phosphobutanoate ⇌ 2-Oxoglutarate + O-Phospho-4-hydroxy-L-threonine in the cytosol. O-Phospho-4-hydroxy-L-threonine:2-oxoglutarate aminotransferase (EC 2.6.1.52), encoded by 685727.3.985.peg.
- Water + O-Phospho-4-hydroxy-L-threonine → 4-Hydroxy-L-threonine + hydrogenphosphate in the cytosol. 4-Hydroxy-L-threonine synthase (EC 4.2.3.1), encoded by REQ_RS08520 or WP_005514018.1.
- ATP + Pyridoxamine → ADP + proton + Pyridoxamine 5-phosphate in the cytosol. Pyridoxamine Kinase (EC 2.7.1.35), encoded by WP_013415630.1 or REQ_RS08525.
- Water + O2 + Pyridoxamine 5-phosphate → Hydrogen peroxide + Ammonium + Pyridoxal 5-phosphate in the cytosol. Pyridoxamine 5-Phosphate Oxidase (EC 1.4.3.5), encoded by WP_013415231.1 or WP_013416426.1 or WP_005513750.1 or WP_013417101.1 or WP_013417138.1 or WP_013414452.1 or REQ_RS05975 or WP_005515067.1 or WP_013416588.1 or REQ_RS04835.
- ATP + Pyridoxal → ADP + proton + Pyridoxal 5-phosphate in the cytosol. Pyridoxal Kinase (EC 2.7.1.35), encoded by REQ_RS08525 or WP_013415630.1.
- ATP + Pyridoxine → ADP + proton + Pyridoxine 5-phosphate in the cytosol. Pyridoxine Kinase (EC 2.7.1.35), encoded by REQ_RS08525 or WP_013415630.1.
- O2 + Pyridoxine 5-phosphate → Hydrogen peroxide + Pyridoxal 5-phosphate in the cytosol. Pyridoxine 5-Phosphate Oxidase (EC 1.4.3.5), encoded by 685727.3.1223.peg or 685727.3.987.peg.
- Nicotinamide adenine dinucleotide + Pyridoxine 5-phosphate → proton + Nicotinamide adenine dinucleotide - reduced + Pyridoxal 5-phosphate in the cytosol. pyridoxine 5-phosphate oxidase (anaerboic (EC 1.4.3.5), no gene assigned.